# Protein biosynthesis > ribosome biogenesis > small ribosomal subunit (SSU) > SSU proteome > component RPS9

Organism: Cucumis sativus L.
Source: MapMan bin assignment (PLAZA 5.0)

Genes assigned to this bin (2):
- CsaV3_5G032570
- CsaV3_5G039990

Identifier: 17.1.3.1.10
Parent bin: Protein biosynthesis > ribosome biogenesis > small ribosomal subunit (SSU) > SSU proteome
